Organism: Capsella rubella

Inferred computationally, by protein orthology, from the curated rice pathway; names of forms and residue numbers follow that pathway's proteins.

Steps in order:

(1) S-methyl-L-methionine+L-homocysteine->L-methionine
Inputs: LHCYS + SMM
Outputs: L-Met
Location: cytosol
Catalyst: homocysteine S-methyltransferase, S-adenosylmethionine-homocysteine S-methyltransferase activity (EC 2.1.1.10)
Where:
  LHCYS = L-homocysteine
  SMM = S-methyl-L-methionine zwitterion
  L-Met = L-methionine zwitterion
  homocysteine S-methyltransferase = any of Carubv10017635m, Homologues of homocysteine S-methyltransferase protein (LOC_OS12G41390.1)
  Homologues of homocysteine S-methyltransferase protein (LOC_OS12G41390.1) = any of Carubv10018487m, Carubv10016172m
Follows, from another pathway: cystathionine beta-lyase
Leads to: step 2

(2) Methionine S-methyltransferase
Inputs: L-Met + AdoMet
Outputs: AdoHcy + SMM
Location: cytosol
Catalyst: Carubv10028153m, methionine S-methyltransferase activity (EC 2.1.1.12)
Where:
  AdoMet = S-adenosyl-L-methionine zwitterion
  AdoHcy = S-adenosyl-L-homocysteine zwitterion
Leads to: step 1

Genes (4): Carubv10016172m, Carubv10017635m, Carubv10018487m, Carubv10028153m

These steps make up the pathway: S-methylmethionine cycle
Plant Reactome R-CRU-1119349; GO: S-methylmethionine cycle (GO:0033528)

Part of: Amino acid metabolism